Glycogen biosynthesis in Aeromicrobium choanae

Class: Glycan biosynthesis. Proteins placed by automatic annotation (unreviewed entries).

Member: glucose-1-phosphate adenylyltransferase (EC 2.7.7.27). Genes: glgC (SAMN06295964_1501, A0A1T4Z0A6)
  alpha-D-glucose 1-phosphate + ATP + H(+) = ADP-alpha-D-glucose + diphosphate [RHEA:12120]
Member: starch synthase (EC 2.4.1.21). Genes: glgA (SAMN06295964_1500, A0A1T4YYV9)
  [(1->4)-alpha-D-glucosyl](n) + ADP-alpha-D-glucose = [(1->4)-alpha-D-glucosyl](n+1) + ADP + H(+) [RHEA:18189]
Other members. Genes: glgB (SAMN06295964_1502, A0A1T4YYY0)
